A KEGG organism pathway
Organism: Colletotrichum lupini (Eukaryotes > Fungi > Ascomycetes > Sordariomycetes)
Projected from a reference pathway through KEGG orthologs, so not all of it need apply to this organism.
Only part of this genome's gene assignments is listed here.

Genes
* CLUP02_14229: KO [K05643]
* CLUP02_10071: KO [K05657]
* CLUP02_00745: ATPase [K05658; EC 7.6.2.2]
* CLUP02_04053: ABC transporter [K05658; EC 7.6.2.2]
* CLUP02_05346: ABC transporter transmembrane region [K05658; EC 7.6.2.2]
* CLUP02_07792: ABC transporter [K05658; EC 7.6.2.2]
* CLUP02_10392: ABC transporter [K05658; EC 7.6.2.2]
* CLUP02_11788: ATP-binding cassette sub-family B member 5 [K05658; EC 7.6.2.2]
* CLUP02_13043: multidrug resistance protein 3 [K05658; EC 7.6.2.2]
* CLUP02_15183: ABC transporter [K05658; EC 7.6.2.2]
* CLUP02_03813: ABC transporter transmembrane region [K05665; EC 7.6.2.3]
* CLUP02_12179: ABC-2 type transporter [K08711]
* CLUP02_01693: ABC transporter transmembrane region 2 [K15628; EC 7.6.2.4]
* CLUP02_13791: ABC transporter transmembrane region 2 [K15628; EC 7.6.2.4]

This pathway is ABC transporters - Colletotrichum lupini.
KEGG pathway clup02010
Class: Environmental Information Processing > Membrane transport

The ATP-binding cassette (ABC) transporters form one of the largest known protein families, and are widespread in bacteria, archaea, and eukaryotes. They couple ATP hydrolysis to active transport of a wide variety of substrates such as ions, sugars, lipids, sterols, peptides, proteins, and drugs. The structure of a prokaryotic ABC transporter usually consists of three components; typically two integral membrane proteins each having six transmembrane segments, two peripheral proteins that bind and hydrolyze ATP, and a periplasmic (or lipoprotein) substrate-binding protein. Many of the genes for the three components form operons as in fact observed in many bacterial and archaeal genomes. On the other hand, in a typical eukaryotic ABC transporter, the membrane spanning protein and the ATP-binding protein are fused, forming a multi-domain protein with the membrane-spanning domain (MSD) and the nucleotide-binding domain (NBD).
